Heme O biosynthesis in Knoellia koreensis

Class: Porphyrin-containing compound metabolism. Proteins placed by automatic annotation (unreviewed entries).

Sub-pathway: heme O from protoheme
Step 1 of 1: heme o synthase (EC 2.5.1.141). Genes: ctaB (HJG52_02370, A0A849HJL8)
  heme b + (2E,6E)-farnesyl diphosphate + H2O = Fe(II)-heme o + diphosphate [RHEA:28070]
